D-Amino acid metabolism - Pseudomonas yamanorum
KEGG pathway pym00470
Organism: Pseudomonas yamanorum (Prokaryotes > Bacteria > other Gammaproteobacteria > Pseudomonas)
Genes are placed on KEGG's reference pathway by orthology. The organism may not use every step.
Class: Metabolism > Metabolism of other amino acids

Hydroxyproline degradation, trans-4-hydroxy-L-proline => 2-oxoglutarate (module M00948, complete in this genome):
1. Hydroxyproline <=> cis-4-Hydroxy-D-proline (R03296, EC 5.1.1.8). Catalysed by 4-hydroxyproline epimerase: AK972_3853.
2. cis-4-Hydroxy-D-proline => 1-Pyrroline-4-hydroxy-2-carboxylate. cis-4-Hydroxy-D-proline + Acceptor <=> 1-Pyrroline-4-hydroxy-2-carboxylate + Reduced acceptor (R11428, EC 1.5.99.-). Catalysed by D-hydroxyproline dehydrogenase: AK972_3856.
3. 1-Pyrroline-4-hydroxy-2-carboxylate => 2,5-Dioxopentanoate. 1-Pyrroline-4-hydroxy-2-carboxylate + H2O <=> 2,5-Dioxopentanoate + Ammonia (R02280, EC 3.5.4.22). Catalysed by 1-pyrroline-4-hydroxy-2-carboxylate deaminase: AK972_3854.
4. 2,5-Dioxopentanoate => 2-Oxoglutarate. 2,5-Dioxopentanoate + NADP+ + H2O <=> 2-Oxoglutarate + NADPH + H+ (R00264, EC 1.2.1.26). Catalysed by 2,5-dioxopentanoate dehydrogenase: AK972_2896, AK972_3855.

Further reactions:
  D-Arginine => 5-Guanidino-2-oxopentanoate. D-Arginine + Acceptor + H2O <=> 5-Guanidino-2-oxopentanoate + Ammonia + Reduced acceptor (R11018, EC 1.4.99.6). Catalysed by D-arginine dehydrogenase: AK972_0849.
  L-Arginine <=> D-Arginine (R00567, EC 5.1.1.10). Catalysed by amino-acid racemase: AK972_2727.
  L-Alanine <=> D-Alanine (R00401, EC 5.1.1.1). Catalysed by alanine racemase: AK972_6108.
  D-Alanine => D-Alanyl-D-alanine. ATP + 2 D-Alanine <=> ADP + Orthophosphate + D-Alanyl-D-alanine (R01150, EC 6.3.2.4). Catalysed by D-alanine-D-alanine ligase: AK972_0794, AK972_5075.
  L-Glutamine <=> D-Glutamine (R00579, EC 5.1.1.10). Catalysed by amino-acid racemase: AK972_2727.
  D-Glutamine => D-Glutamate. D-Glutamine + H2O <=> D-Glutamate + Ammonia (R01579, EC 3.5.1.2, 3.5.1.38). Catalysed by glutaminase: AK972_3346; glutamin-(asparagin-)ase: AK972_3826.
  D-Glutamate => UDP-N-acetylmuramoyl-L-alanyl-D-glutamate. ATP + UDP-N-acetylmuramoyl-L-alanine + D-Glutamate <=> ADP + Orthophosphate + UDP-N-acetylmuramoyl-L-alanyl-D-glutamate (R02783, EC 6.3.2.9). Catalysed by UDP-N-acetylmuramoylalanine--D-glutamate ligase: AK972_0790.
  L-Glutamate <=> D-Glutamate (R00260, EC 5.1.1.3). Catalysed by glutamate racemase: AK972_5029.
  L-Serine <=> D-Serine (R00589, EC 5.1.1.10). Catalysed by amino-acid racemase: AK972_2727.
  L-Ornithine <=> D-Ornithine (R00672, EC 5.1.1.10). Catalysed by amino-acid racemase: AK972_2727.
  D-Phenylalanine => Phenylpyruvate. D-Phenylalanine + H2O + Quinone <=> Phenylpyruvate + Ammonia + Hydroquinone (R01374, EC 1.4.5.1). Catalysed by D-amino-acid dehydrogenase: AK972_0199, AK972_6106.
  L-Cysteine <=> D-Cysteine (R00903, EC 5.1.1.10). Catalysed by amino-acid racemase: AK972_2727.
  D-Cysteine => Pyruvate. D-Cysteine + H2O <=> Hydrogen sulfide + Ammonia + Pyruvate (R01874, EC 4.4.1.15). Catalysed by D-cysteine desulfhydrase: AK972_5704.
  LL-2,6-Diaminoheptanedioate <=> meso-2,6-Diaminoheptanedioate (R02735, EC 5.1.1.7). Catalysed by diaminopimelate epimerase: AK972_3305, AK972_3686, AK972_6131.
  meso-2,6-Diaminoheptanedioate => L-Lysine. meso-2,6-Diaminoheptanedioate <=> L-Lysine + CO2 (R00451, EC 4.1.1.20). Catalysed by diaminopimelate decarboxylase: AK972_6132.
  L-Lysine <=> D-Lysine (R00460, EC 5.1.1.10). Catalysed by amino-acid racemase: AK972_2727.

Compounds on the reference map, across all species:
Pyruvate; L-Glutamate; 2-Oxoglutarate; Oxaloacetate; Glycine; L-Alanine; L-Lysine; L-Aspartate; L-Arginine; L-Glutamine; L-Serine; L-Methionine; L-Ornithine; L-Phenylalanine; Acetaldehyde; L-Cysteine; D-Alanine; Putrescine; L-Histidine; L-Proline; Phenylpyruvate; L-Threonine; D-Glutamate; D-Aspartate; 5-Aminopentanoate; 2,5-Dioxopentanoate; D-Ornithine; N-Acetyl-L-glutamate; LL-2,6-Diaminoheptanedioate; meso-2,6-Diaminoheptanedioate; UDP-N-acetylmuramoyl-L-alanyl-D-glutamate; D-Lysine; D-Serine; D-Proline; D-Arginine; D-Cysteine; D-Glutamine; D-Threonine; D-Methionine; D-Alanyl-D-alanine; 5-Amino-2-oxopentanoic acid; Hydroxyproline; 4-Methylthio-2-oxobutanoic acid; Bacitracin; Cadaverine; D-Lombricine; 5-Oxo-D-proline; D-Phenylalanine; N-Phospho-D-lombricine; 6-Amino-2-oxohexanoate; 2-Amino-4-oxopentanoic acid; cis-4-Hydroxy-D-proline; 1-Pyrroline-2-carboxylate; 5-Guanidino-2-oxopentanoate; 5-D-Glutamyl-D-glutamyl-peptide; (2R,4S)-2,4-Diaminopentanoate; O-D-Alanyl-poly(ribitol phosphate); 1-Pyrroline-4-hydroxy-2-carboxylate; D-Alanyl-alanyl-poly(glycerolphosphate); (2R,5S)-2,5-Diaminohexanoate; N-Acetyl-D-phenylalanine; 2-Amino-5-oxohexanoate; Linatine; 2-Oxo-4-hydroxy-5-aminovalerate; Pyrrole-2-carboxylate; D-Histidine; Staphylopine; (2S)-2-Amino-4-{[(1R)-1-carboxy-2-(1H-imidazol-4-yl)ethyl]amino}butanoate; N-Acetyl-D-glutamate

Modules complete in this genome:
  Hydroxyproline degradation, trans-4-hydroxy-L-proline => 2-oxoglutarate (M00948)

Related pathways:
  Glycolysis / Gluconeogenesis; Citrate cycle (TCA cycle); Alanine, aspartate and glutamate metabolism; Glycine, serine and threonine metabolism; Cysteine and methionine metabolism; Lysine biosynthesis; Lysine degradation; Arginine and proline metabolism; Histidine metabolism; Phenylalanine metabolism; Peptidoglycan biosynthesis; Pyruvate metabolism
